# Pentose and glucuronate interconversions - Dickeya lacustris
KEGG pathway dlc00040
Organism: Dickeya lacustris (Prokaryotes > Bacteria > Enterobacteria > Dickeya)
Derived from the reference map by orthology, which does not show that the pathway is active here.
Class: Metabolism > Carbohydrate metabolism

[Glucuronate degradation, glucuronate => pyruvate + glyceraldehyde-3P (module M00061, complete in this genome)]
1. D-Glucuronate <=> D-Fructuronate (R01482, EC 5.3.1.12). Catalysed by glucuronate isomerase: uxaC (O1Q98_08795).
2. D-Fructuronate <=> D-Mannonate. D-Mannonate + NAD+ <=> D-Fructuronate + NADH + H+ (R02454, EC 1.1.1.57). Catalysed by fructuronate reductase: O1Q98_08055.
3. D-Mannonate <=> 2-Dehydro-3-deoxy-D-gluconate. D-Mannonate <=> 2-Dehydro-3-deoxy-D-gluconate + H2O (R05606, EC 4.2.1.8). Catalysed by mannonate dehydratase: uxuA (O1Q98_11300).
4. 2-Dehydro-3-deoxy-D-gluconate <=> 2-Dehydro-3-deoxy-6-phospho-D-gluconate. ATP + 2-Dehydro-3-deoxy-D-gluconate <=> ADP + 2-Dehydro-3-deoxy-6-phospho-D-gluconate (R01541, EC 2.7.1.45). Catalysed by 2-dehydro-3-deoxygluconokinase: O1Q98_11170.
5. 2-Dehydro-3-deoxy-6-phospho-D-gluconate <=> Pyruvate + D-Glyceraldehyde 3-phosphate. 2-Dehydro-3-deoxy-6-phospho-D-gluconate <=> D-Glyceraldehyde 3-phosphate + Pyruvate (R05605, EC 4.1.2.14). Catalysed by 2-dehydro-3-deoxyphosphogluconate aldolase / (4S)-4-hydroxy-2-oxoglutarate aldolase: O1Q98_02290.

[Galacturonate degradation, bacteria, galacturonate => pyruvate + glyceraldehyde-3P (module M00631, complete in this genome)]
1. D-Galacturonate <=> D-Tagaturonate (R01983, EC 5.3.1.12). Catalysed by glucuronate isomerase: uxaC.
2. D-Tagaturonate => D-Altronate. D-Altronate + NAD+ <=> D-Tagaturonate + NADH + H+ (R02555, EC 1.1.1.58). Catalysed by tagaturonate reductase: O1Q98_08790.
3. D-Altronate => 2-Dehydro-3-deoxy-D-gluconate. D-Altronate <=> 2-Dehydro-3-deoxy-D-gluconate + H2O (R01540, EC 4.2.1.7). Catalysed by altronate hydrolase: O1Q98_08785.
4. 2-Dehydro-3-deoxy-D-gluconate <=> 2-Dehydro-3-deoxy-6-phospho-D-gluconate. Reaction R01541 (O1Q98_11170), as in step 4 of module M00061.
5. 2-Dehydro-3-deoxy-6-phospho-D-gluconate <=> Pyruvate + D-Glyceraldehyde 3-phosphate. Reaction R05605 (O1Q98_02290), as in step 5 of module M00061.

[Further reactions]
UDP-glucose <=> UDP-glucuronate. UDP-glucose + H2O + 2 NAD+ <=> UDP-glucuronate + 2 NADH + 2 H+ (R00286, EC 1.1.1.22). Catalysed by UDPglucose 6-dehydrogenase: O1Q98_18565.
Pectin => Pectate. Pectin + n H2O <=> n Methanol + Pectate (R02362, EC 3.1.1.11). Catalysed by pectinesterase: O1Q98_06600.
D-Glucose 1-phosphate => UDP-glucose. UTP + D-Glucose 1-phosphate <=> Diphosphate + UDP-glucose (R00289, EC 2.7.7.9). Catalysed by UTP--glucose-1-phosphate uridylyltransferase: galU (O1Q98_02120), O1Q98_18570.
3-Dehydro-L-gulonate 6-phosphate => L-Xylulose 5-phosphate. 3-Dehydro-L-gulonate 6-phosphate + H+ <=> L-Xylulose 5-phosphate + CO2 (R07125, EC 4.1.1.85). Catalysed by 3-dehydro-L-gulonate-6-phosphate decarboxylase: O1Q98_13450.
Pectate => 4-(4-Deoxy-alpha-D-gluc-4-enuronosyl)-D-galacturonate. Pectate <=> 4-(4-Deoxy-alpha-D-gluc-4-enuronosyl)-D-galacturonate + Pectate (R02361, EC 4.2.2.2, 4.2.2.9). Catalysed by pectate lyase: O1Q98_06585, O1Q98_06590, O1Q98_13350, O1Q98_13355; pectate disaccharide-lyase: O1Q98_02975; pectate disaccharide-lyase: O1Q98_11655.
4-(4-Deoxy-alpha-D-gluc-4-enuronosyl)-D-galacturonate => 5-Dehydro-4-deoxy-D-glucuronate. 4-(4-Deoxy-alpha-D-gluc-4-enuronosyl)-D-galacturonate <=> 2 5-Dehydro-4-deoxy-D-glucuronate (R04382, EC 4.2.2.6). Catalysed by oligogalacturonide lyase: O1Q98_03085.
5-Dehydro-4-deoxy-D-glucuronate <=> (4S)-4,6-Dihydroxy-2,5-dioxohexanoate (R04383, EC 5.3.1.17). Catalysed by 4-deoxy-L-threo-5-hexosulose-uronate ketol-isomerase: kduI (O1Q98_02965).
Digalacturonate => 4-Deoxy-L-threo-hex-4-enopyranuronate. Digalacturonate <=> 4-Deoxy-L-threo-hex-4-enopyranuronate + D-Galacturonate (R13198, EC 4.2.2.6). Catalysed by oligogalacturonide lyase: O1Q98_03085.
4-Deoxy-L-threo-hex-4-enopyranuronate <=> 5-Dehydro-4-deoxy-D-glucuronate (R13196, EC 4.2.99.25). Catalysed by unsaturated pyranuronate lyase: O1Q98_02960.
2-Dehydro-3-deoxy-D-gluconate <=> (4S)-4,6-Dihydroxy-2,5-dioxohexanoate. 2-Dehydro-3-deoxy-D-gluconate + NAD+ <=> (4S)-4,6-Dihydroxy-2,5-dioxohexanoate + NADH + H+ (R01542, EC 1.1.1.127). Catalysed by 2-dehydro-3-deoxy-D-gluconate 5-dehydrogenase: kduD (O1Q98_02970).
D-Ribulose 5-phosphate <=> D-Xylulose 5-phosphate (R01529, EC 5.1.3.1). Catalysed by ribulose-phosphate 3-epimerase: rpe (O1Q98_13315).
D-Ribulose <=> D-Ribulose 5-phosphate. ATP + D-Ribulose <=> ADP + D-Ribulose 5-phosphate (R01526, EC 2.7.1.16). Catalysed by L-ribulokinase: O1Q98_01890.
L-Arabinose <=> L-Ribulose (R01761, EC 5.3.1.4). Catalysed by L-arabinose isomerase: araA (O1Q98_01895).
L-Ribulose <=> L-Ribulose 5-phosphate. ATP + L-Ribulose <=> ADP + L-Ribulose 5-phosphate (R02439, EC 2.7.1.16). Catalysed by L-ribulokinase: O1Q98_01890.
L-Ribulose 5-phosphate <=> L-Xylulose 5-phosphate (R03244, EC 5.1.3.22). Catalysed by L-ribulose-5-phosphate 3-epimerase: O1Q98_13415.
L-Ribulose 5-phosphate <=> D-Xylulose 5-phosphate (R05850, EC 5.1.3.4). Catalysed by L-ribulose-5-phosphate 4-epimerase: araD (O1Q98_03795), O1Q98_13445.

[Modules complete in this genome]
Glucuronate degradation, glucuronate => pyruvate + glyceraldehyde-3P (M00061)
Galacturonate degradation, bacteria, galacturonate => pyruvate + glyceraldehyde-3P (M00631)
